Base excision repair - Sediminispirochaeta smaragdinae
KEGG pathway ssm03410
Organism: Sediminispirochaeta smaragdinae (Prokaryotes > Bacteria > Spirochaetota > Sediminispirochaeta)
Projected from a reference pathway through KEGG orthologs, so not all of it need apply to this organism.
Class: Genetic Information Processing > Replication and repair

Base excision repair (BER) is the predominant DNA damage repair pathway for the processing of small base lesions, derived from oxidation and alkylation damages. BER is normally defined as DNA repair initiated by lesion-specific DNA glycosylases and completed by either of the two sub-pathways: short-patch BER where only one nucleotide is replaced and long-patch BER where 2-13 nucleotides are replaced. Each sub-pathway of BER relies on the formation of protein complexes that assemble at the site of the DNA lesion and facilitate repair in a coordinated fashion. This process of complex formation appears to provide an increase in specificity and efficiency to the BER pathway, thereby facilitating the maintenance of genome integrity by preventing the accumulation of highly toxic repair intermediates.

## Genes
- Spirs_2777: endonuclease III [K10773; EC 3.2.2.-, 4.2.99.18]
- Spirs_4119: DNA-(apurinic or apyrimidinic site) lyase [K10773; EC 3.2.2.-, 4.2.99.18]
- Spirs_3799: Uracil-DNA glycosylase superfamily [K10800; EC 3.2.2.-]
- Spirs_2290: HhH-GPD family protein [K03575; EC 3.2.2.31]
- Spirs_2955: DNA-3-methyladenine glycosylase I [K01246; EC 3.2.2.20]
- Spirs_1652: phage SPO1 DNA polymerase-related protein [K21929; EC 3.2.2.27]
- Spirs_0372: exodeoxyribonuclease III Xth [K01142; EC 3.1.11.2]
- Spirs_0089: apurinic endonuclease Apn1 [K01151; EC 3.1.21.2]
- Spirs_3676: DNA polymerase I [K02335; EC 2.7.7.7]
- Spirs_2141: single-stranded-DNA-specific exonuclease RecJ [K07462; EC 3.1.-.-]
- Spirs_1336: DNA ligase, NAD-dependent [K01972; EC 6.5.1.2]
